A KEGG organism pathway
Organism: Neoasaia chiangmaiensis (Prokaryotes > Bacteria > Alphaproteobacteria > Neoasaia)
Projected from a reference pathway through KEGG orthologs, so not all of it need apply to this organism.

Genes:
- A0U93_03090: transcription-repair coupling factor [K03723; EC 5.6.2.4]
- A0U93_06480: ABC-ATPase UvrA [K03701]
- A0U93_12300: excinuclease ABC subunit A [K03701]
- A0U93_03930: excinuclease ABC subunit B [K03702]
- A0U93_04745: excinuclease ABC subunit C [K03703]
- A0U93_02100: DNA helicase II [K03657; EC 5.6.2.4]
- A0U93_11635: ATP-dependent DNA helicase [K03657; EC 5.6.2.4]
- A0U93_09175: DNA polymerase I [K02335; EC 2.7.7.7]
- A0U93_14220: DNA ligase (NAD(+)) LigA [K01972; EC 6.5.1.2]

This pathway is Nucleotide excision repair - Neoasaia chiangmaiensis.
KEGG pathway nch03420
Class: Genetic Information Processing > Replication and repair

Nucleotide excision repair (NER) is a mechanism to recognize and repair bulky DNA damage caused by compounds, environmental carcinogens, and exposure to UV-light. In humans hereditary defects in the NER pathway are linked to at least three diseases: xeroderma pigmentosum (XP), Cockayne syndrome (CS), and trichothiodystrophy (TTD). The repair of damaged DNA involves at least 30 polypeptides within two different sub-pathways of NER known as transcription-coupled repair (TCR-NER) and global genome repair (GGR-NER). TCR refers to the expedited repair of lesions located in the actively transcribed strand of genes by RNA polymerase II (RNAP II). In GGR-NER the first step of damage recognition involves XPC-hHR23B complex together with XPE complex (in prokaryotes, uvrAB complex). The following steps of GGR-NER and TCR-NER are similar.
